Pentose phosphate pathway in Pseudarthrobacter enclensis

Class: Carbohydrate degradation. Proteins placed by automatic annotation (unreviewed entries).

Sub-pathway: D-glyceraldehyde 3-phosphate and beta-D-fructose 6-phosphate from D-ribose 5-phosphate and D-xylulose 5-phosphate (non-oxidative stage)
Step 2 of 3: transaldolase (EC 2.2.1.2). Genes: tal (AS031_06265, A0A0V8ISC9)
  D-sedoheptulose 7-phosphate + D-glyceraldehyde 3-phosphate = D-erythrose 4-phosphate + beta-D-fructose 6-phosphate [RHEA:17053]

Sub-pathway: D-ribulose 5-phosphate from D-glucose 6-phosphate (oxidative stage)
Step 1 of 3: glucose-6-phosphate dehydrogenase (NADP(+)) (EC 1.1.1.49); glucose-6-phosphate dehydrogenase [NAD(P)(+)] (EC 1.1.1.363). Genes: zwf (AS031_06255, A0A0V8ISD3), zwf (AS031_05655, A0A0V8ITC2), zwf (AS031_04550, A0A0V8IXB3)
  D-glucose 6-phosphate + NADP(+) = 6-phospho-D-glucono-1,5-lactone + NADPH + H(+) [RHEA:15841]
Step 2 of 3: 6-phosphogluconolactonase (EC 3.1.1.31). Genes: pgl (AS031_06245, A0A0V8ISG6)
  6-phospho-D-glucono-1,5-lactone + H2O = 6-phospho-D-gluconate + H(+) [RHEA:12556]
Step 3 of 3: phosphogluconate dehydrogenase (NADP(+)-dependent, decarboxylating) (EC 1.1.1.44). Genes: AS031_08020 (A0A0V8ITB3)
  6-phospho-D-gluconate + NADP(+) = D-ribulose 5-phosphate + CO2 + NADPH [RHEA:10116]
